L-asparagine biosynthesis in Dorea longicatena

Class: Amino-acid biosynthesis. Proteins placed by automatic annotation (unreviewed entries).

Sub-pathway: L-asparagine from L-aspartate (ammonia route)
Step 1 of 1: aspartate--ammonia ligase (EC 6.3.1.1). Genes: asnA (DW265_00900, A0A174R1K6)
  L-aspartate + NH4(+) + ATP = L-asparagine + AMP + diphosphate + H(+) [RHEA:11372]
